Amino acid metabolism > biosynthesis > shikimate family > phenylalanine and tyrosine
Acer truncatum, MapMan bin assignment (PLAZA 5.0)

Identifier: 4.1.5.2
Parent bin: Amino acid metabolism > biosynthesis > shikimate family
Child terms with annotated genes: Amino acid metabolism > biosynthesis > shikimate family > phenylalanine and tyrosine > chorismate mutase (2); Amino acid metabolism > biosynthesis > shikimate family > phenylalanine and tyrosine > prephenate aminotransferase (PPA-AT) (2); Amino acid metabolism > biosynthesis > shikimate family > phenylalanine and tyrosine > arogenate dehydrogenase (ADH) (5); Amino acid metabolism > biosynthesis > shikimate family > phenylalanine and tyrosine > arogenate dehydratase (ADT) (2)

Amino acid metabolism > biosynthesis > shikimate family > phenylalanine and tyrosine > chorismate mutase (2):
- Atru.chr7.2545
- Atru.chr8.362

Amino acid metabolism > biosynthesis > shikimate family > phenylalanine and tyrosine > prephenate aminotransferase (PPA-AT) (2):
Atru.chr1.3714, Atru.chr4.227

Amino acid metabolism > biosynthesis > shikimate family > phenylalanine and tyrosine > arogenate dehydrogenase (ADH) (5):
- Atru.chr1.2864
- Atru.chr12.121
- Atru.chr7.1989
- Atru.chr7.1991
- Atru.chr7.1992

Amino acid metabolism > biosynthesis > shikimate family > phenylalanine and tyrosine > arogenate dehydratase (ADT) (2):
- Atru.chr3.3371
- Atru.chr6.3202
